Phospholipid biosynthesis in Ktedonosporobacter rubrisoli SCAWS-G2

Genome GCF_004208415.1 (Chloroflexota); 5 of 8 orthologous groups present.

- PlsC, 1-acyl-sn-glycerol-3-phosphate acyltransferase (COG0204; EC 2.3.1.51): EPA93_RS05105 (WP_207229451.1, 226 aa), EPA93_RS15715 (WP_129888419.1, 522 aa), EPA93_RS27175 (WP_129890518.1, 242 aa), EPA93_RS36215 (WP_129892190.1, 352 aa)
  a 1-acyl-sn-glycero-3-phosphate + an acyl-CoA = a 1,2-diacyl-sn-glycero-3-phosphate + CoA
- CdsA, CDP-diglyceride synthetase (COG0575; EC 2.7.7.41): EPA93_RS21390 (WP_129889465.1, 255 aa)
  a 1,2-diacyl-sn-glycero-3-phosphate + CTP + H(+) = a CDP-1,2-diacyl-sn-glycerol + diphosphate
- Cls, Phosphatidylserine/phosphatidylglycerophosphate/cardiolipin synthase (COG1502; EC 2.7.8.8): EPA93_RS17070 (WP_129888666.1, 402 aa), EPA93_RS19740 (WP_129889160.1, 355 aa), EPA93_RS20830 (WP_129889364.1, 318 aa), EPA93_RS39385 (WP_129892774.1, 566 aa), EPA93_RS45375 (WP_129893883.1, 652 aa), EPA93_RS46605 (WP_129894109.1, 425 aa)
  a CDP-1,2-diacyl-sn-glycerol + L-serine = a 1,2-diacyl-sn-glycero-3-phospho-L-serine + CMP + H(+)
- PgsA, Phosphatidylglycerophosphate synthase (COG0558; EC 2.7.8.5): EPA93_RS09305 (WP_129886791.1, 296 aa), EPA93_RS26650 (WP_129890426.1, 206 aa), EPA93_RS32675 (WP_129891538.1, 260 aa)
  a CDP-1,2-diacyl-sn-glycerol + sn-glycerol 3-phosphate = a 1,2-diacyl-sn-glycero-3-phospho-(1'-sn-glycero-3'-phosphate) + CMP + H(+)
- PgpB, Membrane-associated phospholipid phosphatase (COG0671; EC 3.1.3.27): EPA93_RS01420 (WP_129885318.1, 231 aa), EPA93_RS23195 (WP_129889783.1, 329 aa), EPA93_RS29605 (WP_165423478.1, 261 aa), EPA93_RS38600 (WP_129892628.1, 283 aa)
  a 1,2-diacyl-sn-glycero-3-phospho-(1'-sn-glycero-3'-phosphate) + H2O = a 1,2-diacyl-sn-glycero-3-phospho-(1'-sn-glycerol) + phosphate
Not found in this genome: PlsB (COG2937), Psd (COG0688), PgpA (COG1267)
